Arginine and proline metabolism - Cupriavidus sp. USMAHM13
KEGG pathway ccup00330
Organism: Cupriavidus sp. USMAHM13 (Prokaryotes > Bacteria > Betaproteobacteria > Cupriavidus)
Projected from a reference pathway through KEGG orthologs, so not all of it need apply to this organism.
Class: Metabolism > Amino acid metabolism

Proline biosynthesis, glutamate => proline (module M00015, complete in this genome):
1. L-Glutamate => L-Glutamyl 5-phosphate. ATP + L-Glutamate <=> ADP + L-Glutamyl 5-phosphate (R00239, EC 2.7.2.11). Catalysed by glutamate 5-kinase: BKK81_17455.
2. L-Glutamyl 5-phosphate => L-Glutamate 5-semialdehyde. L-Glutamate 5-semialdehyde + Orthophosphate + NADP+ <=> L-Glutamyl 5-phosphate + NADPH + H+ (R03313, EC 1.2.1.41). Catalysed by glutamate-5-semialdehyde dehydrogenase: BKK81_17085.
3. L-Glutamate 5-semialdehyde <=> (S)-1-Pyrroline-5-carboxylate. L-Glutamate 5-semialdehyde <=> (S)-1-Pyrroline-5-carboxylate + H2O (R03314). Non-enzymatic.
4. (S)-1-Pyrroline-5-carboxylate <=> L-Proline. L-Proline + NADP+ <=> (S)-1-Pyrroline-5-carboxylate + NADPH + H+ (R01251, EC 1.5.1.2). Catalysed by pyrroline-5-carboxylate reductase: BKK81_16920.

Proline degradation, proline => glutamate (module M00970, complete in this genome):
1. L-Proline => (S)-1-Pyrroline-5-carboxylate. L-Proline + Quinone <=> (S)-1-Pyrroline-5-carboxylate + Hydroquinone (R01253, EC 1.5.5.2). Catalysed by RHH-type transcriptional regulator, proline utilization regulon repressor / proline dehydrogenase / delta 1-pyrroline-5-carboxylate dehydrogenase: putA (BKK81_01260).
2. (S)-1-Pyrroline-5-carboxylate <=> L-Glutamate 5-semialdehyde. L-Glutamate 5-semialdehyde <=> (S)-1-Pyrroline-5-carboxylate + H2O (R03314). Non-enzymatic.
3. L-Glutamate 5-semialdehyde => L-Glutamate. L-Glutamate 5-semialdehyde + NADP+ + H2O <=> L-Glutamate + NADPH + H+ (R13148, EC 1.2.1.88). Catalysed by RHH-type transcriptional regulator, proline utilization regulon repressor / proline dehydrogenase / delta 1-pyrroline-5-carboxylate dehydrogenase: putA.

Polyamine biosynthesis, arginine => agmatine => putrescine => spermidine (module M00133, partly present):
1. L-Arginine => Agmatine. L-Arginine <=> Agmatine + CO2 (R00566, EC 4.1.1.19). Catalysed by arginine decarboxylase: BKK81_16160.
2. Agmatine => Putrescine. Reaction R01157. No gene is listed for this step.
3. New starting compound: S-Adenosyl-L-methionine => S-Adenosylmethioninamine. Reaction R00178. No gene is listed for this step.
4. S-Adenosylmethioninamine + Putrescine => Spermidine. S-Adenosylmethioninamine + Putrescine <=> 5'-Methylthioadenosine + Spermidine (R01920, EC 2.5.1.16). Catalysed by spermidine synthase: BKK81_19230, BKK81_09440, BKK81_18905.

Further reactions:
  L-Arginine => N2-Succinyl-L-arginine. Succinyl-CoA + L-Arginine <=> CoA + N2-Succinyl-L-arginine (R00832, EC 2.3.1.109). Catalysed by arginine N-succinyltransferase: BKK81_20510, BKK81_20515.
  N2-Succinyl-L-arginine => N2-Succinyl-L-ornithine. N2-Succinyl-L-arginine + 2 H2O <=> N2-Succinyl-L-ornithine + CO2 + 2 Ammonia (R04189, EC 3.5.3.23). Catalysed by succinylarginine dihydrolase: BKK81_20520.
  N4-Acetylaminobutanal => 4-Acetamidobutanoate. N4-Acetylaminobutanal + NAD+ + H2O <=> 4-Acetamidobutanoate + NADH + H+ (R05050, EC 1.2.1.3). Catalysed by aldehyde dehydrogenase (NAD+): BKK81_06875, BKK81_10065.
  gamma-Glutamyl-gamma-aminobutyraldehyde => 4-(L-gamma-Glutamylamino)butanoate. gamma-Glutamyl-gamma-aminobutyraldehyde + NAD+ + H2O <=> 4-(L-gamma-Glutamylamino)butanoate + NADH + H+ (R07417, EC 1.2.1.99). Catalysed by 4-(gamma-glutamylamino)butanal dehydrogenase: BKK81_20535.
  gamma-Glutamyl-gamma-aminobutyraldehyde => 4-(L-gamma-Glutamylamino)butanoate. gamma-Glutamyl-gamma-aminobutyraldehyde + NADP+ + H2O <=> 4-(L-gamma-Glutamylamino)butanoate + NADPH + H+ (R07418, EC 1.2.1.99). Catalysed by 4-(gamma-glutamylamino)butanal dehydrogenase: BKK81_20535.
  (S)-1-Pyrroline-5-carboxylate <=> L-Proline. L-Proline + NAD+ <=> (S)-1-Pyrroline-5-carboxylate + NADH + H+ (R01248, EC 1.5.1.2). Catalysed by pyrroline-5-carboxylate reductase: BKK81_16920.
  L-Arginine => L-Ornithine. L-Arginine + 2 H2O <=> L-Ornithine + CO2 + 2 Ammonia (R13308, EC 3.5.3.27). Catalysed by arginine dihydrolase: BKK81_06275.
  4-Guanidinobutanamide => 4-Guanidinobutanoate. 4-Guanidinobutanamide + H2O <=> 4-Guanidinobutanoate + Ammonia (R03180, EC 3.5.1.4). Catalysed by amidase: BKK81_00005, BKK81_19055, BKK81_28165, BKK81_32725, BKK81_18370, BKK81_22815, BKK81_31630, BKK81_22980, BKK81_11570, BKK81_04500, BKK81_10075, BKK81_29485.
  4-Aminobutyraldehyde => 4-Aminobutanoate. 4-Aminobutyraldehyde + NADP+ + H2O <=> 4-Aminobutanoate + NADPH + H+ (R01986, EC 1.2.1.3). Catalysed by aldehyde dehydrogenase (NAD+): BKK81_06875, BKK81_10065.
  4-Aminobutyraldehyde => 4-Aminobutanoate. 4-Aminobutyraldehyde + NAD+ + H2O <=> 4-Aminobutanoate + NADH + H+ (R02549, EC 1.2.1.3). Catalysed by aldehyde dehydrogenase (NAD+): BKK81_06875, BKK81_10065.
  Spermidine => 4-Aminobutyraldehyde. Spermidine + Oxygen + H2O <=> 1,3-Diaminopropane + 4-Aminobutyraldehyde + Hydrogen peroxide (R01914, EC 1.5.99.6). Catalysed by spermidine dehydrogenase: BKK81_10840.
  Spermidine => 4-Aminobutyraldehyde. Spermidine + Acceptor + H2O <=> 1,3-Diaminopropane + 4-Aminobutyraldehyde + Reduced acceptor (R01915, EC 1.5.99.6). Catalysed by spermidine dehydrogenase: BKK81_10840.
  Creatinine => N-Methylhydantoin. Creatinine + H2O <=> N-Methylhydantoin + Ammonia (R02922, EC 3.5.4.21). Catalysed by cytosine/creatinine deaminase: BKK81_30110.
  N-Methylhydantoin <=> N-Carbamoylsarcosine. ATP + N-Methylhydantoin + 2 H2O <=> ADP + Orthophosphate + N-Carbamoylsarcosine (R03187, EC 3.5.2.14). Catalysed by N-methylhydantoinase A: BKK81_19385, BKK81_02140; N-methylhydantoinase B: BKK81_19380.
  L-Glutamate 5-semialdehyde => L-Glutamate. L-Glutamate 5-semialdehyde + NAD+ + H2O <=> L-Glutamate + NADH + H+ (R00245, EC 1.2.1.88). Catalysed by RHH-type transcriptional regulator, proline utilization regulon repressor / proline dehydrogenase / delta 1-pyrroline-5-carboxylate dehydrogenase: putA.
  (S)-1-Pyrroline-5-carboxylate => L-Glutamate. (S)-1-Pyrroline-5-carboxylate + NAD+ + 2 H2O <=> L-Glutamate + NADH + H+ (R00707, EC 1.2.1.88). Catalysed by RHH-type transcriptional regulator, proline utilization regulon repressor / proline dehydrogenase / delta 1-pyrroline-5-carboxylate dehydrogenase: putA.
  L-Proline => Hydroxyproline. L-Proline + 2-Oxoglutarate + Oxygen <=> Hydroxyproline + Succinate + CO2 (R01252, EC 1.14.11.2). Catalysed by prolyl 4-hydroxylase: BKK81_17430, BKK81_29370.
  L-1-Pyrroline-3-hydroxy-5-carboxylate => Hydroxyproline. Hydroxyproline + NAD+ <=> L-1-Pyrroline-3-hydroxy-5-carboxylate + NADH + H+ (R03291, EC 1.5.1.2). Catalysed by pyrroline-5-carboxylate reductase: BKK81_16920.
  L-1-Pyrroline-3-hydroxy-5-carboxylate => Hydroxyproline. Hydroxyproline + NADP+ <=> L-1-Pyrroline-3-hydroxy-5-carboxylate + NADPH + H+ (R03293, EC 1.5.1.2). Catalysed by pyrroline-5-carboxylate reductase: BKK81_16920.
  L-4-Hydroxyglutamate semialdehyde => L-erythro-4-Hydroxyglutamate. L-erythro-4-Hydroxyglutamate + NADH + H+ <=> L-4-Hydroxyglutamate semialdehyde + NAD+ + H2O (R05051, EC 1.2.1.88). Catalysed by RHH-type transcriptional regulator, proline utilization regulon repressor / proline dehydrogenase / delta 1-pyrroline-5-carboxylate dehydrogenase: putA.
  L-erythro-4-Hydroxyglutamate => (4R)-4-Hydroxy-2-oxoglutarate. L-erythro-4-Hydroxyglutamate + 2-Oxoglutarate <=> (4R)-4-Hydroxy-2-oxoglutarate + L-Glutamate (R05052, EC 2.6.1.1). Catalysed by aspartate aminotransferase: BKK81_11080, BKK81_05735, BKK81_29235.
  L-erythro-4-Hydroxyglutamate => (4R)-4-Hydroxy-2-oxoglutarate. D-Aspartate + (4R)-4-Hydroxy-2-oxoglutarate <=> Oxaloacetate + L-erythro-4-Hydroxyglutamate (R05053, EC 2.6.1.21). Catalysed by D-alanine transaminase: BKK81_10025.
  L-1-Pyrroline-3-hydroxy-5-carboxylate => L-erythro-4-Hydroxyglutamate. L-1-Pyrroline-3-hydroxy-5-carboxylate + NAD+ + 2 H2O <=> L-erythro-4-Hydroxyglutamate + NADH + H+ (R04444, EC 1.2.1.88). Catalysed by RHH-type transcriptional regulator, proline utilization regulon repressor / proline dehydrogenase / delta 1-pyrroline-5-carboxylate dehydrogenase: putA.
  L-1-Pyrroline-3-hydroxy-5-carboxylate => L-erythro-4-Hydroxyglutamate. L-1-Pyrroline-3-hydroxy-5-carboxylate + NADP+ + 2 H2O <=> L-erythro-4-Hydroxyglutamate + NADPH + H+ (R04445, EC 1.2.1.88). Catalysed by RHH-type transcriptional regulator, proline utilization regulon repressor / proline dehydrogenase / delta 1-pyrroline-5-carboxylate dehydrogenase: putA.
  1-Pyrroline-2-carboxylate => L-Proline. L-Proline + NAD+ <=> 1-Pyrroline-2-carboxylate + NADH + H+ (R01246, EC 1.5.1.1). Catalysed by 1-piperideine-2-carboxylate/1-pyrroline-2-carboxylate reductase [NAD(P)H]: BKK81_01450.
  1-Pyrroline-2-carboxylate => L-Proline. L-Proline + NADP+ <=> 1-Pyrroline-2-carboxylate + NADPH + H+ (R01249, EC 1.5.1.1). Catalysed by 1-piperideine-2-carboxylate/1-pyrroline-2-carboxylate reductase [NAD(P)H]: BKK81_01450.
  Peptide => L-Proline. Peptide + H2O <=> L-Proline + Peptide (R00135, EC 3.4.11.5). Catalysed by proline iminopeptidase: BKK81_28230.

Modules complete in this genome:
  Proline biosynthesis, glutamate => proline (M00015)
  Proline degradation, proline => glutamate (M00970)
